Pathway: Bacterial secretion system - Haliscomenobacter hydrossis
KEGG pathway hhy03070
Organism: Haliscomenobacter hydrossis (Prokaryotes > Bacteria > Bacteroidota > Haliscomenobacter)
Derived from the reference map by orthology, which does not show that the pathway is active here.
Class: Environmental Information Processing > Membrane transport

Genes:
- Halhy_1268: outer membrane efflux protein [K12340]
- Halhy_2284: outer membrane efflux protein [K12340]
- Halhy_0669: outer membrane efflux protein [K12340]
- Halhy_3424: outer membrane efflux protein [K12340]
- Halhy_2071: outer membrane efflux protein [K12340]
- Halhy_3708: outer membrane efflux protein [K12340]
- Halhy_6212: protein-export membrane protein SecD [K12257]
- Halhy_4568: preprotein translocase, SecE subunit [K03073]
- Halhy_5379: preprotein translocase, SecG subunit [K03075]
- Halhy_4762: preprotein translocase, SecY subunit [K03076]
- Halhy_6157: preprotein translocase, YajC subunit [K03210]
- Halhy_6156: Membrane protein oxaA [K03217]
- Halhy_3276: Protein translocase subunit secA [K03070; EC 7.4.2.8]
- Halhy_4814: signal recognition particle-docking protein FtsY [K03110]
- Halhy_6048: signal recognition particle protein [K03106; EC 3.6.5.4]
- Halhy_2932: sec-independent translocation protein mttA/Hcf106 [K03116]
- Halhy_4279: Sec-independent protein translocase, TatC subunit [K03118]
- Halhy_2060: hypothetical protein [K11903]
